Organism: Methyloglobulus morosus KoM1. Proteins placed by automatic annotation (unreviewed entries).

Sub-pathway: phenylpyruvate from prephenate
Step 1 of 1: prephenate dehydratase (EC 4.2.1.51); chorismate mutase (EC 5.4.99.5). Genes: pheA (MGMO_29c00170, V5E114)
  prephenate + H(+) = 3-phenylpyruvate + CO2 + H2O [RHEA:21648]
  chorismate = prephenate [RHEA:13897]

Pathway: L-phenylalanine biosynthesis (amino-acid biosynthesis) in Methyloglobulus morosus KoM1.
